Do011627.1 targets (part 2 of 2)
Dichanthelium oligosanthes, PlantRegMap

Method: promoter motif matches that lie in conserved elements or pass the FunTFBS conservation filter

Targets with a motif in a conserved element, continued:
Do000756.1 Do017284.1 Do021245.1 Do013258.1 Do007710.1 Do007035.1 Do013376.1 Do007038.1 Do019885.1 Do015920.1 Do010178.1 Do003543.1 Do011841.1 Do029091.1 Do006898.1 Do014136.1 Do018629.1 Do003203.1 Do025607.1 Do014557.1 Do005457.1 Do020540.1 Do003720.1 Do020170.1 Do026608.1
Do001371.1 Do022029.1 Do000649.1 Do010781.1 Do000619.1 Do009784.1 Do014658.1 Do027807.1 Do004376.1 Do009382.1 Do024978.1 Do012533.1 Do000008.1 Do004743.1 Do014083.1 Do020763.1 Do024117.1 Do025643.1 Do025292.1 Do026084.1 Do018170.1 Do008657.1 Do009689.1 Do003127.1 Do005227.1
Do020475.1 Do015287.1 Do020679.1 Do012284.1 Do011130.1 Do019527.1 Do001664.1 Do009914.1 Do005819.1 Do016731.1 Do013940.1 Do005205.1 Do022706.1 Do015066.1 Do000286.1 Do024439.1 Do015024.1 Do004406.1 Do019248.1 Do025152.1 Do025648.1 Do008091.1 Do005951.1 Do006202.1 Do004324.1
Do011731.1 Do000482.1 Do012261.1 Do026406.1 Do013151.1 Do002883.1 Do026887.1 Do019503.1 Do015367.1 Do020965.1 Do027577.1 Do023265.1 Do020772.1 Do000185.1 Do008744.1 Do012493.1 Do011410.1 Do006080.1 Do002919.1 Do011046.1 Do015286.1 Do007292.1 Do026696.1 Do001396.1 Do018042.1
Do010946.1 Do003243.1 Do011733.1 Do010217.1 Do002555.1 Do028685.1 Do021574.1 Do016342.1 Do019466.1 Do014290.1 Do019860.1 Do001648.1 Do007808.1 Do012143.1 Do025665.1 Do005535.1 Do002489.1 Do010073.1 Do018352.1 Do003590.1 Do003487.1 Do024523.1 Do000791.1 Do025934.1 Do021687.1
Do015781.1 Do017542.1 Do021985.1 Do013213.1 Do008874.1 Do003547.1 Do016992.1 Do020093.1 Do018615.1 Do024276.1 Do020943.1 Do017761.1 Do011790.1 Do026911.1 Do002129.1 Do011836.1 Do014560.1 Do017295.1 Do000684.1 Do001677.1 Do019585.1 Do001199.1 Do012457.1 Do007224.1 Do009062.1
Do015025.1 Do029601.1 Do010493.1 Do000148.1 Do021741.1 Do011906.1 Do014669.1 Do008946.1 Do001745.1 Do000955.1 Do018335.1 Do010680.1 Do016935.1 Do009484.1 Do020189.1 Do018874.1 Do003923.1 Do000621.1 Do007903.1 Do017979.1 Do018156.1 Do011995.1 Do006438.1 Do012972.1 Do005528.1
Do001610.1 Do025273.1 Do020467.1 Do003524.1 Do015640.1 Do020101.1 Do010268.1 Do015755.1 Do006324.1 Do008182.1 Do006464.1 Do020375.1 Do005474.1 Do003922.1 Do000112.1 Do002371.1 Do000749.1 Do002208.1 Do021465.1 Do027218.1 Do011482.1 Do009874.1 Do006576.1 Do016732.1 Do006041.1
Do013454.1 Do013907.1 Do023943.1 Do014738.1 Do022959.1 Do001508.1 Do008988.1 Do002450.1 Do016386.1 Do003634.1 Do023033.1 Do004248.1 Do015588.1 Do021535.1 Do012236.1 Do012362.1 Do006578.1 Do028434.1 Do000635.1 Do016430.1 Do004658.1 Do014911.1 Do014243.1 Do006341.1 Do026660.1
Do003536.1 Do002288.1 Do017271.1 Do006807.1 Do003867.1 Do016038.1 Do002921.1 Do006737.1 Do001463.1 Do005684.1 Do004797.1 Do027319.1 Do003220.1 Do008385.1 Do018098.1 Do019865.1 Do002893.1 Do020810.1 Do005781.1 Do018464.1 Do024739.1 Do027146.1 Do017154.1 Do017130.1 Do003061.1
Do003228.1 Do027461.1 Do005482.1 Do011361.1 Do008700.1 Do025307.1 Do026411.1 Do007550.1 Do024618.1 Do002350.1 Do013858.1 Do013761.1 Do001738.1 Do001485.1 Do016310.1 Do018524.1 Do006221.1 Do009651.1 Do023682.1 Do015253.1 Do008804.1 Do023707.1 Do007258.1 Do010575.1 Do001906.1
Do026101.1 Do004630.1 Do018008.1 Do020171.1 Do025694.1 Do010893.1 Do015460.1 Do011206.1 Do013399.1 Do013688.1 Do004989.1 Do015447.1 Do000139.1 Do027286.1 Do011832.1 Do021722.1 Do009544.1 Do000331.1 Do019662.1 Do012130.1 Do000455.1 Do002423.1 Do008367.1 Do001204.1 Do024542.1
Do001123.1 Do000020.1 Do017158.1 Do013846.1 Do005584.1 Do028060.1 Do008889.1 Do019222.1 Do010165.1 Do020600.1 Do012529.1 Do020020.1 Do015775.1 Do012104.1 Do008545.1 Do011904.1 Do016363.1 Do015016.1 Do015242.1 Do006450.1 Do020452.1 Do001919.1 Do005822.1 Do018353.1 Do020885.1
Do020609.1 Do021200.1 Do001616.1 Do015190.1 Do007992.1 Do023180.1 Do013466.1 Do003155.1 Do002018.1 Do003383.1 Do018213.1 Do008361.1 Do002818.1 Do017750.1 Do010475.1 Do016407.1 Do001672.1 Do018158.1 Do023226.1 Do007448.1 Do009790.1 Do018851.1 Do020576.1 Do002342.1 Do018164.1
Do023370.1 Do014259.1 Do024590.1 Do006650.1 Do011401.1 Do023508.1 Do005464.1 Do023679.1 Do011209.1 Do018779.1 Do002574.1 Do016810.1 Do002419.1 Do000121.1 Do002497.1 Do016003.1 Do009199.1 Do001929.1 Do001676.1 Do014155.1 Do011999.1 Do022063.1 Do010935.1 Do025448.1 Do021787.1
Do023040.1 Do012460.1 Do003711.1 Do000904.1 Do009592.1 Do009628.1 Do005290.1 Do005567.1 Do011077.1 Do028210.1 Do004592.1 Do009792.1 Do006875.1 Do011683.1 Do007344.1 Do025479.1 Do001823.1 Do026759.1 Do015233.1 Do017316.1 Do001578.1 Do028897.1 Do026785.1 Do016772.1 Do013124.1
Do016921.1 Do000153.1 Do005531.1 Do019831.1 Do011303.1 Do027610.1 Do024357.1 Do021575.1 Do029835.1 Do008387.1 Do011709.1 Do023328.1 Do004880.1 Do021730.1 Do001021.1 Do015570.1 Do011159.1 Do008944.1 Do016311.1 Do011590.1 Do013650.1 Do000258.1 Do005868.1 Do006547.1 Do008301.1
Do021983.1 Do001950.1 Do025495.1 Do016348.1 Do009565.1 Do010445.1 Do011291.1 Do022952.1 Do015111.1 Do014640.1 Do012002.1 Do005837.1 Do007617.1 Do024427.1 Do006108.1 Do028195.1 Do009248.1 Do028209.1 Do020544.1 Do012913.1 Do002332.1 Do000739.1 Do014152.1 Do013338.1 Do007652.1
Do014165.1 Do003459.1 Do006631.1 Do026405.1 Do020366.1 Do025238.1 Do001044.1 Do001626.1 Do004981.1 Do019338.1 Do017326.1 Do000081.1 Do004394.1 Do000516.1 Do012896.1 Do025217.1 Do027269.1 Do025295.1 Do026396.1 Do010147.1 Do013499.1 Do025780.1 Do020461.1 Do025937.1 Do021620.1
Do005112.1 Do018498.1 Do009698.1 Do014890.1 Do011304.1 Do008624.1 Do012796.1 Do021560.1 Do018759.1 Do002640.1 Do018729.1 Do012268.1 Do013402.1 Do018377.1 Do021738.1 Do017595.1 Do002513.1 Do007855.1 Do027159.1 Do006179.1 Do000373.1 Do023249.1 Do011755.1 Do003896.1 Do019461.1
Do020922.1 Do025324.1 Do011815.1 Do015596.1 Do006362.1 Do015839.1 Do023191.1 Do005633.1 Do008375.1 Do002381.1 Do017694.1 Do026579.1 Do015548.1 Do010884.1 Do017343.1 Do007902.1 Do019894.1 Do018351.1 Do000968.1 Do019899.1 Do000223.1 Do014067.1 Do020105.1 Do017966.1 Do006088.1
Do009612.1 Do007716.1 Do021890.1 Do005167.1 Do010839.1 Do002422.1 Do026271.1 Do019863.1 Do006304.1 Do001697.1 Do016104.1 Do016188.1 Do026014.1 Do010437.1 Do028892.1 Do012483.1 Do015307.1 Do013027.1 Do023791.1 Do023232.1 Do001454.1 Do022024.1 Do010659.1 Do003214.1 Do028479.1
Do011281.1 Do004626.1 Do014902.1 Do015427.1 Do007866.1 Do012780.1 Do018354.1 Do022221.1 Do023640.1 Do024900.1 Do012304.1 Do013111.1 Do027201.1 Do028170.1 Do016650.1 Do007623.1 Do012471.1 Do015922.1 Do008370.1 Do025983.1 Do003063.1 Do014973.1 Do010393.1 Do008043.1 Do016708.1
Do000533.1 Do024528.1 Do025724.1 Do004138.1 Do019011.1 Do004140.1 Do017400.1 Do021283.1 Do007404.1 Do002770.1 Do011588.1 Do001643.1 Do018823.1 Do007119.1 Do012321.1 Do012991.1 Do008074.1 Do018815.1 Do023575.1 Do016459.1 Do013006.1 Do010118.1 Do015401.1 Do014767.1 Do002876.1
Do004165.1 Do003920.1 Do015443.1 Do008779.1 Do009729.1 Do000789.1 Do009776.1 Do017286.1 Do012084.1 Do001975.1 Do022622.1 Do004171.1 Do008962.1 Do016584.1 Do020579.1 Do000218.1 Do024990.1 Do000960.1 Do025817.1 Do014827.1 Do022575.1 Do011757.1 Do009481.1 Do009141.1 Do022545.1
Do028798.1 Do027496.1 Do010793.1 Do005095.1 Do014421.1 Do022651.1 Do021059.1 Do017580.1 Do000752.1 Do015021.1 Do020337.1 Do028342.1 Do017273.1 Do005687.1 Do016425.1 Do010892.1 Do027727.1 Do023217.1 Do028159.1 Do010311.1 Do000644.1 Do002845.1 Do021804.1 Do006671.1 Do010375.1
Do013521.1 Do002602.1 Do009931.1 Do014195.1 Do012980.1 Do006347.1 Do003954.1 Do009334.1 Do000422.1 Do010928.1 Do010911.1 Do024870.1 Do026399.1 Do020709.1 Do005377.1 Do003584.1 Do000815.1 Do017230.1 Do021645.1 Do011375.1 Do015645.1 Do024385.1 Do009603.1 Do023010.1 Do013959.1
Do013330.1 Do001427.1 Do008403.1 Do004280.1 Do003559.1 Do016540.1 Do014441.1 Do012168.1 Do015162.1 Do002157.1 Do003626.1 Do000199.1 Do029014.1 Do023410.1 Do004481.1 Do017926.1 Do003845.1 Do007798.1 Do013676.1 Do017320.1 Do013976.1 Do004954.1 Do001160.1 Do022529.1 Do012289.1
Do010524.1 Do017892.1 Do001109.1 Do028332.1 Do011019.1 Do010737.1 Do015292.1 Do012292.1 Do010350.1 Do015508.1 Do023555.1 Do001451.1 Do016559.1 Do023600.1 Do009932.1 Do017885.1 Do014420.1 Do005347.1 Do007588.1 Do003964.1 Do008358.1 Do007883.1 Do020457.1 Do026793.1 Do018249.1
Do018331.1 Do008689.1 Do019380.1 Do000206.1 Do001646.1 Do003732.1 Do005912.1 Do006141.1 Do029162.1 Do020405.1 Do003669.1 Do028035.1 Do005421.1 Do027268.1 Do002728.1 Do007047.1 Do020800.1 Do023286.1 Do000467.1 Do021627.1 Do011346.1 Do018807.1 Do003357.1 Do007568.1 Do002498.1
Do010852.1 Do004457.1 Do007720.1 Do000803.1 Do019522.1 Do025872.1 Do017105.1 Do012792.1 Do007207.1 Do007453.1 Do014023.1 Do007347.1 Do007216.1 Do010701.1 Do011921.1 Do006852.1 Do011174.1 Do007514.1 Do010916.1 Do026260.1 Do020935.1 Do003255.1 Do001067.1 Do004993.1 Do017152.1
Do013357.1 Do002430.1 Do007615.1 Do008193.1 Do026805.1 Do021648.1 Do017558.1 Do011369.1 Do021858.1 Do023334.1 Do005414.1 Do029412.1 Do025377.1 Do006472.1 Do021489.1 Do011332.1 Do025979.1 Do016002.1 Do006079.1 Do021628.1 Do009369.1 Do023292.1 Do013790.1 Do003663.1 Do011743.1
Do020148.1 Do029306.1 Do023648.1 Do019048.1 Do021254.1 Do006751.1 Do025595.1 Do002396.1 Do005432.1 Do013886.1 Do001107.1 Do002000.1 Do008284.1 Do015978.1 Do015752.1 Do013701.1 Do027103.1 Do025611.1 Do005137.1 Do014717.1 Do003738.1 Do015203.1 Do028012.1 Do003173.1 Do010683.1
Do003835.1 Do013816.1 Do009080.1 Do017127.1 Do018492.1 Do008645.1 Do003503.1 Do012823.1 Do018120.1 Do012830.1 Do002751.1 Do017402.1 Do021901.1 Do010286.1 Do011781.1 Do012094.1 Do018225.1 Do002048.1 Do028601.1 Do017650.1 Do027354.1 Do015719.1 Do008771.1 Do008135.1 Do002477.1
Do013857.1 Do022047.1 Do015211.1 Do017866.1 Do022601.1 Do002475.1 Do028282.1 Do016465.1 Do002571.1 Do022472.1 Do003889.1 Do001428.1 Do019392.1 Do002733.1 Do001484.1 Do004597.1 Do001958.1 Do007602.1 Do008549.1 Do000545.1 Do029844.1 Do002847.1 Do000603.1 Do024740.1 Do010218.1
Do006157.1 Do026100.1 Do023589.1 Do001531.1 Do015088.1 Do018616.1 Do010248.1 Do011259.1 Do005889.1 Do017116.1 Do015999.1 Do001061.1 Do024418.1 Do020201.1 Do008542.1 Do003130.1 Do015350.1 Do018483.1 Do008713.1 Do008539.1 Do023973.1 Do019024.1 Do027457.1 Do004223.1 Do024033.1
Do000841.1 Do015616.1 Do027417.1 Do020608.1 Do015590.1 Do029126.1 Do028804.1 Do020368.1 Do022517.1 Do024669.1 Do015072.1 Do001155.1 Do008778.1 Do013321.1 Do019567.1 Do003731.1 Do017763.1 Do017912.1 Do019696.1 Do025032.1 Do013170.1 Do013707.1 Do003238.1 Do019745.1 Do003707.1
Do019135.1 Do013436.1 Do004714.1 Do009095.1 Do005902.1 Do016420.1 Do023408.1 Do007213.1 Do011723.1 Do003932.1 Do006741.1 Do016280.1 Do011890.1 Do016050.1 Do016541.1 Do018013.1 Do006096.1 Do012381.1 Do005267.1 Do014484.1 Do006832.1 Do017681.1 Do000411.1 Do024348.1 Do000097.1
Do021622.1 Do020675.1 Do010655.1 Do016599.1 Do026499.1 Do008058.1 Do013181.1 Do006249.1 Do011531.1 Do009500.1 Do023182.1 Do015646.1 Do016036.1 Do015705.1 Do021195.1 Do005908.1 Do005953.1 Do012867.1 Do001471.1 Do022428.1 Do010454.1 Do003573.1 Do010626.1 Do015181.1 Do017730.1
Do004181.1 Do000437.1 Do026535.1 Do009735.1 Do013692.1 Do008602.1 Do005681.1 Do010123.1 Do003895.1 Do010103.1 Do024187.1 Do019221.1 Do001661.1 Do002699.1 Do005876.1 Do024145.1 Do005460.1 Do015134.1 Do000118.1 Do021492.1 Do007758.1 Do026686.1 Do015984.1 Do022261.1 Do001818.1
Do024298.1 Do000938.1 Do014712.1 Do019289.1 Do002432.1 Do019018.1 Do003113.1 Do000650.1 Do011175.1 Do016974.1 Do008572.1 Do012544.1 Do016134.1 Do004323.1 Do010208.1 Do015396.1 Do010068.1 Do005439.1 Do001037.1 Do006173.1 Do014628.1 Do000388.1 Do024917.1 Do005721.1 Do010386.1
Do005720.1 Do007563.1 Do029953.1 Do006954.1 Do010744.1 Do004737.1 Do026290.1 Do013828.1 Do017260.1 Do025561.1 Do026108.1 Do005748.1 Do000007.1 Do011979.1 Do001675.1 Do021012.1 Do028539.1 Do006669.1 Do009746.1 Do023528.1 Do027222.1 Do000222.1 Do011031.1 Do008802.1 Do019233.1
Do026359.1 Do014118.1 Do009934.1 Do006306.1 Do007030.1 Do003856.1 Do005345.1 Do006278.1 Do015831.1 Do003324.1 Do024220.1 Do015833.1 Do025296.1 Do018948.1 Do002054.1 Do007876.1 Do010728.1 Do013879.1 Do010897.1 Do028346.1 Do027977.1 Do012329.1 Do004026.1 Do012237.1 Do015899.1
Do024101.1 Do001034.1 Do024832.1 Do012705.1 Do005008.1 Do018014.1 Do005235.1 Do001848.1 Do003485.1 Do014201.1 Do009686.1 Do003274.1 Do018390.1 Do000226.1 Do016718.1 Do023684.1 Do003586.1 Do005758.1 Do014872.1 Do003379.1 Do023329.1 Do015567.1 Do026008.1 Do012516.1 Do002990.1
Do019251.1 Do018021.1 Do011088.1 Do021011.1 Do004862.1 Do028916.1 Do014055.1 Do000737.1 Do003604.1 Do016886.1 Do029632.1 Do023224.1 Do020523.1 Do005417.1 Do013051.1 Do022592.1 Do005118.1 Do010634.1 Do026783.1 Do025148.1 Do020593.1 Do009748.1 Do028670.1 Do009266.1 Do018321.1
Do017768.1 Do012047.1 Do018298.1 Do016445.1 Do019012.1 Do013564.1 Do005016.1 Do016819.1 Do002681.1 Do014657.1 Do016645.1 Do000001.1 Do015276.1 Do017266.1 Do017234.1 Do004129.1 Do003067.1 Do005275.1 Do025770.1 Do028185.1 Do005692.1 Do026634.1 Do028605.1 Do015400.1 Do000389.1
Do015744.1 Do003441.1 Do011538.1 Do023750.1 Do014769.1 Do009163.1 Do023663.1 Do027074.1 Do012745.1 Do003861.1 Do013012.1 Do027263.1 Do006520.1 Do001624.1 Do010066.1 Do015273.1 Do008002.1 Do004964.1 Do011148.1 Do001631.1 Do029752.1 Do023452.1 Do008460.1 Do009060.1 Do006195.1
Do015974.1 Do007193.1 Do001540.1 Do003193.1 Do001030.1 Do001006.1 Do004541.1 Do000232.1 Do023240.1 Do004956.1 Do027436.1 Do009133.1 Do018935.1 Do026526.1 Do019092.1 Do000615.1 Do027490.1 Do026452.1 Do012986.1 Do004059.1 Do006379.1 Do016535.1 Do001953.1 Do015917.1 Do010954.1
Do018094.1 Do008179.1 Do020077.1 Do006795.1 Do014726.1 Do006756.1 Do011208.1 Do025410.1 Do009204.1 Do001078.1 Do008801.1 Do028484.1 Do028055.1 Do006622.1 Do015257.1 Do005376.1 Do006384.1 Do001945.1 Do018207.1 Do003794.1 Do028019.1 Do008077.1 Do010919.1 Do017671.1 Do008969.1
Do009198.1 Do007827.1 Do006553.1 Do023843.1 Do005103.1 Do008377.1 Do024659.1 Do022707.1 Do013018.1 Do006591.1 Do011850.1 Do008131.1 Do011892.1 Do013990.1 Do015988.1 Do020562.1 Do021105.1 Do011038.1 Do015932.1 Do003359.1 Do025919.1 Do022710.1 Do011544.1 Do024510.1 Do010155.1
Do002295.1 Do016175.1 Do000683.1 Do003999.1 Do015759.1 Do000701.1 Do008994.1 Do004739.1 Do024732.1 Do002850.1 Do006256.1 Do017249.1 Do006094.1 Do006518.1 Do004133.1 Do006755.1 Do013083.1 Do021515.1 Do014710.1 Do013788.1 Do003735.1 Do002962.1 Do016128.1 Do023151.1 Do000753.1
Do028490.1 Do011150.1 Do024470.1 Do000853.1 Do003456.1 Do023848.1 Do009014.1 Do017690.1 Do007070.1 Do008553.1 Do015517.1 Do000463.1 Do016918.1 Do005019.1 Do027060.1 Do025932.1 Do010929.1 Do011468.1 Do021062.1 Do021149.1 Do019836.1 Do006904.1 Do002257.1 Do024753.1 Do001836.1
Do025402.1 Do006295.1 Do001379.1 Do006477.1 Do002112.1 Do015606.1 Do013652.1 Do016389.1 Do023108.1 Do021402.1 Do006935.1 Do025075.1 Do019571.1 Do024758.1 Do011335.1 Do021231.1 Do007754.1 Do025421.1 Do006225.1 Do007872.1 Do018974.1 Do002403.1 Do010305.1 Do019704.1 Do021248.1
Do016990.1 Do009005.1 Do006593.1 Do002058.1 Do024541.1 Do020402.1 Do027565.1 Do029594.1 Do002078.1 Do024058.1 Do004018.1 Do013428.1 Do024910.1 Do010662.1 Do000347.1 Do009013.1 Do023063.1 Do001058.1 Do013134.1 Do023650.1 Do016010.1 Do002201.1 Do021183.1 Do021136.1 Do011893.1
Do020484.1 Do013144.1 Do005261.1 Do012176.1 Do010459.1 Do020782.1 Do011406.1 Do004800.1 Do018010.1 Do018903.1 Do019529.1 Do017520.1 Do012282.1 Do010950.1 Do015231.1 Do012711.1 Do014327.1 Do000633.1 Do006513.1 Do015180.1 Do025151.1 Do011619.1 Do001283.1 Do001688.1 Do016172.1
Do006279.1 Do029520.1 Do003283.1 Do005648.1 Do021476.1 Do016697.1 Do002408.1 Do029253.1 Do023461.1 Do006962.1 Do025580.1 Do013504.1 Do004116.1 Do014870.1 Do021590.1 Do003937.1 Do022503.1 Do014745.1 Do002551.1 Do013859.1 Do015321.1 Do002043.1 Do012640.1 Do013637.1 Do003716.1
Do027463.1 Do010527.1 Do019147.1 Do015475.1 Do014692.1 Do015904.1 Do011099.1 Do002526.1 Do013121.1 Do010546.1 Do021058.1 Do001183.1 Do018848.1 Do003320.1 Do016053.1 Do017483.1 Do016638.1 Do015267.1 Do005071.1 Do008524.1 Do005649.1 Do013734.1 Do027372.1 Do025424.1 Do014273.1
Do025941.1 Do014754.1 Do014676.1 Do008611.1 Do009545.1 Do005401.1 Do026992.1 Do021507.1 Do006014.1 Do026545.1 Do027816.1 Do018456.1 Do011573.1 Do000903.1 Do006639.1 Do003687.1 Do017085.1 Do019182.1 Do018775.1 Do009335.1 Do012736.1 Do006226.1 Do013429.1 Do000459.1 Do020258.1
Do003739.1 Do022017.1 Do005382.1 Do023565.1 Do013930.1 Do019614.1 Do023421.1 Do011638.1 Do011381.1 Do009094.1 Do010230.1 Do013923.1 Do021654.1 Do016577.1 Do008625.1 Do012762.1 Do005020.1 Do019362.1 Do000088.1 Do008259.1 Do023585.1 Do006183.1 Do000480.1 Do021376.1 Do006499.1
Do004091.1 Do023250.1 Do018392.1 Do015953.1 Do004632.1 Do016847.1 Do003271.1 Do014377.1 Do002377.1 Do012214.1 Do009594.1 Do006213.1 Do010154.1 Do015038.1 Do005097.1 Do000291.1 Do004765.1 Do017878.1 Do006773.1 Do011519.1 Do028371.1 Do022490.1 Do001113.1 Do016341.1 Do017849.1
Do008111.1 Do007632.1 Do001269.1 Do002399.1 Do026474.1 Do016039.1 Do000143.1 Do003667.1 Do007912.1 Do009640.1 Do015739.1 Do003962.1 Do020830.1 Do003727.1 Do005645.1 Do013433.1 Do007085.1 Do005473.1 Do020663.1 Do019640.1 Do021593.1 Do024380.1 Do014112.1 Do006878.1 Do011884.1
Do002983.1 Do027736.1 Do012372.1 Do013507.1 Do028147.1 Do000645.1 Do006294.1 Do002664.1 Do009312.1 Do022074.1 Do022409.1 Do010553.1 Do009249.1 Do003553.1 Do001607.1 Do015523.1 Do010670.1 Do003364.1 Do001069.1 Do004832.1 Do003722.1 Do020511.1 Do006666.1 Do011183.1 Do013136.1
Do021120.1 Do025026.1 Do002925.1 Do021537.1 Do015034.1 Do007432.1 Do004347.1 Do013464.1 Do026031.1 Do013135.1 Do002171.1 Do005324.1 Do010444.1 Do013561.1 Do002531.1 Do011428.1 Do009858.1 Do013958.1 Do025166.1 Do008623.1 Do023652.1 Do026244.1 Do014609.1 Do020237.1 Do016968.1
Do023071.1 Do000924.1 Do004097.1 Do009105.1 Do020659.1 Do010808.1 Do012521.1 Do012116.1 Do016377.1 Do024164.1 Do008386.1 Do009424.1 Do019540.1 Do010715.1 Do003520.1 Do012454.1 Do006850.1 Do015701.1 Do026402.1 Do004050.1 Do023153.1 Do003358.1 Do013199.1 Do028548.1 Do023506.1
Do020870.1 Do020725.1 Do012596.1 Do019071.1 Do003798.1 Do015408.1 Do028690.1 Do001455.1 Do000472.1 Do018535.1 Do001301.1 Do011695.1 Do007114.1 Do005556.1 Do009244.1 Do027871.1 Do002734.1 Do020399.1 Do010136.1 Do002979.1 Do021748.1 Do017133.1 Do006708.1 Do023703.1 Do010991.1
Do008992.1 Do008544.1 Do017386.1 Do021323.1 Do016830.1 Do014661.1 Do024047.1 Do011475.1 Do017314.1 Do011961.1 Do004306.1 Do008390.1 Do021766.1 Do011186.1 Do010984.1 Do003959.1 Do000434.1 Do024836.1 Do021721.1 Do015137.1 Do011918.1 Do001754.1 Do001900.1 Do021827.1 Do018397.1
Do004478.1 Do017476.1 Do023617.1 Do015643.1 Do018112.1 Do017867.1 Do011722.1 Do018452.1 Do008388.1 Do008585.1 Do018618.1 Do000936.1 Do017924.1 Do019832.1 Do023248.1 Do017565.1 Do018744.1 Do008621.1 Do012151.1 Do002736.1 Do011112.1 Do014124.1 Do000878.1 Do018928.1 Do007097.1
Do022606.1 Do001691.1 Do025963.1 Do006717.1 Do009907.1 Do000334.1 Do008017.1 Do009876.1 Do006532.1 Do023561.1 Do018070.1 Do005866.1 Do027166.1 Do006263.1 Do011635.1 Do007112.1 Do013334.1 Do004421.1 Do009596.1 Do015438.1 Do008452.1 Do005662.1 Do016079.1 Do024846.1 Do013140.1
Do007088.1 Do000022.1 Do004781.1 Do007229.1 Do005111.1 Do019277.1 Do014895.1 Do015478.1 Do024906.1 Do011294.1 Do005486.1 Do017411.1 Do013991.1 Do027300.1 Do001930.1 Do017718.1 Do014230.1 Do003724.1 Do011735.1 Do002218.1 Do012318.1 Do012782.1 Do000117.1 Do019063.1 Do016241.1
Do012857.1 Do005155.1 Do021618.1 Do015637.1 Do014039.1 Do008841.1 Do010279.1 Do000996.1 Do004442.1 Do010700.1 Do002383.1 Do013260.1 Do015264.1 Do018082.1 Do021375.1 Do013214.1 Do014563.1 Do017435.1 Do010999.1 Do020888.1 Do006312.1 Do011609.1 Do010236.1 Do009213.1 Do006855.1
Do007158.1 Do001751.1 Do018393.1 Do007769.1 Do010647.1 Do024063.1 Do004747.1 Do003464.1 Do010485.1 Do007509.1 Do017609.1 Do015265.1 Do003137.1 Do010345.1 Do026705.1 Do005691.1 Do003367.1 Do017332.1 Do021214.1 Do017737.1 Do011807.1 Do023697.1 Do016385.1 Do012828.1 Do005931.1
Do011752.1 Do018216.1 Do000928.1 Do010477.1 Do020157.1 Do010383.1 Do010104.1 Do026619.1 Do000250.1 Do028074.1 Do014619.1 Do004558.1 Do020514.1 Do022898.1 Do017313.1 Do018968.1 Do025635.1 Do011081.1 Do002346.1 Do019478.1 Do026175.1 Do006222.1 Do000783.1 Do000721.1 Do002276.1
Do021111.1 Do010561.1 Do005554.1 Do014514.1 Do023243.1 Do010837.1 Do007663.1 Do014095.1 Do027296.1 Do013052.1 Do022470.1 Do015333.1 Do019815.1 Do019342.1 Do020907.1 Do010132.1 Do017700.1 Do018583.1 Do009508.1 Do016665.1 Do000575.1 Do015324.1 Do008867.1 Do022319.1 Do016792.1
Do024538.1 Do025926.1 Do010142.1 Do000956.1 Do019712.1 Do019188.1 Do028801.1 Do007567.1 Do005209.1 Do029529.1 Do022471.1 Do001709.1 Do006152.1 Do014616.1 Do009525.1 Do001991.1 Do015054.1 Do021430.1 Do000378.1 Do020580.1 Do003575.1 Do008516.1 Do015187.1 Do006082.1 Do019208.1
Do012968.1 Do002181.1 Do022522.1 Do006411.1 Do003885.1 Do000843.1 Do026519.1 Do003299.1 Do012885.1 Do011444.1 Do023741.1 Do004003.1 Do017488.1 Do007543.1 Do015710.1 Do026852.1 Do002482.1 Do001927.1 Do016254.1 Do009324.1 Do007667.1 Do019410.1 Do023275.1 Do007058.1 Do006237.1
Do016825.1 Do003403.1 Do026751.1 Do002410.1 Do011541.1 Do012367.1 Do017516.1 Do014736.1 Do016100.1 Do016545.1 Do017632.1 Do005797.1 Do009033.1 Do002124.1 Do014660.1 Do003318.1 Do006299.1 Do011504.1 Do000661.1 Do006961.1 Do014455.1 Do006758.1 Do000844.1 Do007737.1 Do015445.1
Do017692.1 Do008470.1 Do012034.1 Do008134.1 Do006868.1 Do028431.1 Do004246.1 Do012145.1 Do006489.1 Do002337.1 Do009625.1 Do018142.1 Do001029.1 Do004436.1 Do022836.1 Do022515.1 Do021674.1 Do001564.1 Do012617.1 Do002719.1 Do015378.1 Do025556.1 Do011134.1 Do020933.1 Do014225.1
Do017201.1 Do020253.1 Do015505.1 Do016859.1 Do004377.1 Do024027.1 Do003233.1 Do003630.1 Do013093.1 Do009687.1 Do006165.1 Do000923.1 Do004876.1 Do009308.1 Do027811.1 Do029848.1 Do019073.1 Do006930.1 Do003957.1 Do019056.1 Do026703.1 Do000593.1 Do009864.1 Do011113.1 Do010735.1
Do028945.1 Do011641.1 Do006781.1 Do023184.1 Do005178.1 Do023167.1 Do020667.1 Do012936.1 Do000266.1 Do003780.1 Do021808.1 Do010189.1 Do023613.1 Do013109.1 Do012511.1 Do006849.1 Do007757.1 Do005862.1 Do018100.1 Do009728.1 Do022951.1 Do005798.1 Do000458.1 Do007783.1 Do002073.1
Do024716.1 Do004791.1 Do012418.1 Do010812.1 Do029754.1 Do018282.1 Do000679.1 Do025581.1 Do017086.1 Do001866.1 Do002947.1 Do001504.1 Do002802.1 Do026209.1 Do025708.1 Do011391.1 Do022955.1 Do018718.1 Do000461.1 Do010879.1 Do003349.1 Do008732.1 Do007688.1 Do005903.1 Do019100.1
Do014108.1 Do018681.1 Do012960.1 Do007768.1 Do011623.1 Do013477.1 Do013480.1 Do012942.1 Do003656.1 Do004684.1 Do005458.1 Do004774.1 Do005207.1 Do022593.1 Do027421.1 Do009718.1 Do029257.1 Do002052.1 Do013444.1 Do004736.1 Do024354.1 Do015711.1 Do022626.1 Do024988.1 Do010202.1
Do018196.1 Do011512.1 Do013020.1 Do013885.1 Do023667.1 Do025260.1 Do017712.1 Do017648.1 Do012735.1 Do010153.1 Do027818.1 Do001974.1 Do000530.1 Do009044.1 Do018555.1 Do025964.1 Do020607.1 Do010088.1
